AGORA2 Prevotella oris F0302: Purine catabolism
Organism: Prevotella oris F0302
8 reactions and 8 genes.
Reactions are grouped by the subsystem they have in other AGORA2 strains.

- 5-amino-1-(5-phospho-D-ribosyl)imidazole-4-carboxylate + proton -> 5-amino-1-(5-phospho-D-ribosyl)imidazole + Carbon dioxide in the cytoplasm. 5aizc decarboxylase (EC 4.1.1.21), encoded by (unknown gene and HMPREF0971_RS06810) or HMPREF0971_RS06810. MetaNetX MNXR81638.
- Water + IMP -> Inosine + hydrogenphosphate in the cytoplasm. 5-Nucleotidase (IMP) (EC 3.1.3.5, 3.1.3.99), encoded by HMPREF0971_RS02445 or HMPREF0971_RS10885 or HMPREF0971_RS02440 or HMPREF0971_RS11790. Rhea 27721; KEGG R01126; MetaNetX MNXR102030.
- Inosine + hydrogenphosphate <-> Hypoxanthine + alpha-D-Ribose 1-phosphate in the cytoplasm. Purine-Nucleoside Phosphorylase (Inosine) (EC 2.4.2.1, 2.4.2.15), encoded by HMPREF0971_RS00770 or HMPREF0971_RS04845. Rhea 27649; KEGG R01863; MetaNetX MNXR103347.
- Deoxyinosine + hydrogenphosphate <-> 2-Deoxy-D-ribose 1-phosphate + Hypoxanthine in the cytoplasm. Purine-Nucleoside Phosphorylase (Deoxyinosine) (EC 2.4.2.1, 2.4.2.4), encoded by HMPREF0971_RS04845 or HMPREF0971_RS00770. Rhea 27753; KEGG R02748; MetaNetX MNXR103348.
- 2-deoxyadenosine + hydrogenphosphate <-> 2-Deoxy-D-ribose 1-phosphate + Adenine in the cytoplasm. Purine-Nucleoside Phosphorylase (Deoxyadenosine) (EC 2.4.2.1), encoded by HMPREF0971_RS04845 or HMPREF0971_RS00770. Rhea 27745; KEGG R02557; MetaNetX MNXR103344.
- Deoxyguanosine + hydrogenphosphate <-> 2-Deoxy-D-ribose 1-phosphate + Guanine in the cytoplasm. Purine-Nucleoside Phosphorylase (Deoxyguanosine) (EC 2.4.2.1, 2.4.2.4), encoded by HMPREF0971_RS00770 or HMPREF0971_RS04845. Rhea 27741; KEGG R01969; MetaNetX MNXR103346.
- Guanosine + hydrogenphosphate <-> Guanine + alpha-D-Ribose 1-phosphate in the cytoplasm. Purine-Nucleoside Phosphorylase (Guanosine) (EC 2.4.2.1, 2.4.2.15), encoded by HMPREF0971_RS04845 or HMPREF0971_RS00770. Rhea 13236; KEGG R02147; MetaNetX MNXR103345.
- Diphosphate + Xanthosine 5-phosphate <-> 5-Phospho-alpha-D-ribose 1-diphosphate + Xanthine in the cytoplasm. Xanthine phosphoribosyltransferase, reversible (EC 2.4.2.22, 2.4.2.8), encoded by HMPREF0971_RS02395. MetaNetX MNXR70076.

Genes: HMPREF0971_RS06810, HMPREF0971_RS02445, HMPREF0971_RS10885, HMPREF0971_RS02440, HMPREF0971_RS11790, HMPREF0971_RS04845, HMPREF0971_RS00770, HMPREF0971_RS02395